Inositol phosphate metabolism in Haemonchus contortus
Subsystem of Haecon_GEMv08 (haecon-GEM), a genome-scale metabolic model of Haemonchus contortus. It holds 84 reactions and 46 genes.

1. 1D-myo-inositol 4-phosphate phosphohydrolase
   1D-myo-inositol-4-phosphate + H2O => inositol + Pi  (cytosol)
   Genes: V3C99_004985 or V3C99_006129

2. myo-Inositol:oxygen oxidoreductase
   inositol + O2 => glucuronate + H+ + H2O  (cytosol)
   Genes: V3C99_006763
   Evidence: PMID 15504367, 2226462, 6822903

3. ATP:1D-myo-inositol-1,3,4,6-tetrakisphosphate 5-phosphotransferase
   1D-myo-inositol-1,3,4,6-tetrakisphosphate + ATP => 1D-myo-inositol-1,3,4,5,6-pentakisphosphate + ADP + H+  (cytosol)
   Genes: V3C99_008794

4. ATP:1D-myo-inositol 1,3,4,5,6-pentakisphosphate 2-phosphotransferase
   1D-myo-inositol-1,3,4,5,6-pentakisphosphate + ATP => ADP + H+ + myo-inositol-hexakisphosphate  (cytosol)
   Genes: V3C99_011434

5. ATP:1D-myo-inositol-hexakisphosphate 5-phosphotransferase
   ATP + myo-inositol-hexakisphosphate => 5-pp-inspP5 + ADP  (cytosol)
   Genes: V3C99_003243 or V3C99_004172

6. 5-Diphosphoinositol pentakisphosphate diphosphohydrolase
   5-pp-inspP5 + H2O => H+ + myo-inositol-hexakisphosphate + Pi  (cytosol)
   Genes: V3C99_005914

7. ATP:1D-myo-inositol-5-diphosphate-pentakisphosphate phosphotransferase
   5-pp-inspP5 + ATP => 1D-myo-inositol-bisdiphosphate-tetrakisphosphate + ADP  (cytosol)
   Genes: V3C99_003243

8. MAR08835
   1D-myo-inositol-bisdiphosphate-tetrakisphosphate + 2 H2O => 1D-myo-inositol-1,3,4,5,6-pentakisphosphate + H+ + Pi + PPi  (cytosol)
   Genes: V3C99_003243 or V3C99_004172

9. MAR10067
   1D-myo-inositol-1,3,4,5,6-pentakisphosphate + H2O => 1D-myo-inositol-1,4,5,6-tetrakisphosphate + Pi  (cytosol)
   Genes: V3C99_008794

10. ATP:1D-myo-inositol-1,4,5,6-tetrakisphosphate 3-phosphotransferase
   1D-myo-inositol-1,4,5,6-tetrakisphosphate + ATP => 1D-myo-inositol-1,3,4,5,6-pentakisphosphate + ADP + H+  (cytosol)
   Genes: V3C99_008794

11. MAR10068
   1D-myo-inositol-1,4,5,6-tetrakisphosphate + H2O => D-myo-inositol-1,4,5-trisphosphate + Pi  (cytosol)

12. D-myo-Inositol-1,4,5-trisphosphate 5-phosphohydrolase
   D-myo-inositol-1,4,5-trisphosphate + H2O => 1D-myo-inositol-1,4-bisphosphate + Pi  (cytosol)
   Genes: V3C99_001734 or V3C99_007330

13. MAR08806
   1D-myo-inositol-1,4-bisphosphate + H2O => inositol-1-phosphate + Pi  (cytosol)

14. MAR04308
   inositol-1-phosphate => glucose-6-phosphate  (cytosol)
   Genes: V3C99_013240
   Evidence: PMID 12941308

15. 1D-myo-inositol-3-phosphate lyase (isomerizing)
   glucose-6-phosphate => 1D-myo-inositol-3-phosphate  (cytosol)
   Genes: V3C99_013240

16. 1D-myo-inositol 3-phosphate phosphohydrolase
   1D-myo-inositol-3-phosphate + H2O => inositol + Pi  (cytosol)
   Genes: V3C99_004985 or V3C99_006129

17. 1D-myo-inositol 1-phosphate phosphohydrolase
   H2O + inositol-1-phosphate => inositol + Pi  (cytosol)
   Genes: V3C99_004985 or V3C99_006129
   Evidence: PMID 1319157, 2829849, 2906139, 2999094

18. ATP:1D-myo-inositol-1,4,5-trisphosphate 3-phosphotransferase
   ATP + D-myo-inositol-1,4,5-trisphosphate => 1D-myo-inositol-1,3,4,5-tetrakisphosphate + ADP + H+  (cytosol)
   Genes: V3C99_005794

19. D-myo-Inositol 1,3,4,5-tetrakisphosphate 5-phosphohydrolase
   1D-myo-inositol-1,3,4,5-tetrakisphosphate + H2O => 1D-myo-inositol-1,3,4-trisphosphate + Pi  (cytosol)
   Genes: V3C99_001734 or V3C99_007330

20. MAR08801
   1D-myo-inositol-1,3,4-trisphosphate + H2O => inositol-1,3-bisphosphate + Pi  (cytosol)

21. D-myo-Inositol-1,3-bisphosphate 3-phosphohydrolase
   H2O + inositol-1,3-bisphosphate => inositol-1-phosphate + Pi  (cytosol)
   Genes: V3C99_016689

22. ATP:1D-myo-inositol-1,4,5-trisphosphate 6-phosphotransferase
   ATP + D-myo-inositol-1,4,5-trisphosphate => 1D-myo-inositol-1,4,5,6-tetrakisphosphate + ADP + H+  (cytosol)
   Genes: V3C99_008794

23. D-myo-Inositol-3,4-bisphosphate 4-phosphohydrolase
   1D-myo-inositol-3,4-bisphosphate + H2O => 1D-myo-inositol-3-phosphate + Pi  (cytosol)
   Genes: V3C99_001382

24. 5-Diphosphoinositol pentakisphosphate diphosphohydrolase
   5-pp-inspP5 + H2O => H+ + myo-inositol-hexakisphosphate + Pi  (nucleus)
   Genes: V3C99_003243 or V3C99_004172

25. ATP:1D-myo-inositol-1,3,4,6-tetrakisphosphate 5-phosphotransferase
   1D-myo-inositol-1,3,4,6-tetrakisphosphate + ATP => 1D-myo-inositol-1,3,4,5,6-pentakisphosphate + ADP + H+  (nucleus)
   Genes: V3C99_008794

26. MAR08836
   1D-myo-inositol-bisdiphosphate-tetrakisphosphate + 2 H2O => 1D-myo-inositol-1,3,4,5,6-pentakisphosphate + H+ + Pi + PPi  (nucleus)
   Genes: V3C99_003243 or V3C99_004172

27. Phosphatidylinositol 4-Phosphate 3-Kinase, Endoplasmic Reticulum
   ATP + 1-phosphatidyl-1D-myo-inositol-4-phosphate => ADP + H+ + 1-phosphatidyl-1D-myo-inositol-3,4-bisphosphate  (endoplasmic reticulum)
   Genes: V3C99_017290
   Evidence: PMID 9830063

28. MAR00663
   H2O + PI pool => 1,2-diacylglycerol-LD-PI pool + H+ + inositol-1-phosphate  (cytosol)
   Genes: V3C99_008632 or V3C99_009501 or V3C99_012318 or V3C99_014060
   Evidence: PMID 11509606, 7356635

29. ATP:1-phosphatidyl-1D-myo-inositol 3-phosphotransferase
   ATP + PI pool => 1-phosphatidyl-1D-myo-inositol-3-phosphate + ADP + H+  (cytosol)
   Genes: V3C99_005775

30. 1-Phosphatidyl-1D-myo-inositol 3-phosphate 3-phosphohydrolase
   1-phosphatidyl-1D-myo-inositol-3-phosphate + H2O => PI pool + Pi  (cytosol)
   Genes: V3C99_004950 or V3C99_016689
   Evidence: PMID 7556092

31. ATP:1-Phosphatidyl-1D-myo-inositol 4-phosphotransferase
   ATP + PI pool => 1-phosphatidyl-1D-myo-inositol-4-phosphate + ADP + H+  (cytosol)
   Genes: V3C99_000358 or V3C99_017569
   Evidence: PMID 7556092

32. ATP:1-Phosphatidyl-1D-myo-inositol 4-phosphotransferase
   1-phosphatidyl-1D-myo-inositol-4-phosphate + H2O => PI pool + Pi  (cytosol)
   Genes: V3C99_003379 or V3C99_003478 or V3C99_003965 or V3C99_004338 or V3C99_004532 or V3C99_005453 or V3C99_005618 or V3C99_005619 or V3C99_007982 or V3C99_010184 or V3C99_011560 or V3C99_011578 or V3C99_016689 or V3C99_018905
   Evidence: PMID 7556092

33. MAR06579
   ATP + PI pool => 1-phosphatidyl-1D-myo-inositol-5-phosphate + ADP + H+  (cytosol)
   Genes: V3C99_004077
   Evidence: PMID 9211928, 10231032, 11493657, 10358929

34. ATP:1-phosphatidyl-1D-myo-inositol-5-phosphate 4-phosphotransferase
   1-phosphatidyl-1D-myo-inositol-5-phosphate + ATP => ADP + H+ + phosphatidylinositol-4,5-bisphosphate  (cytosol)
   Genes: V3C99_001129
   Evidence: PMID 9356448, 7567999, 11756679, 9295334, 7556092

35. Phosphatidyl-myo-inositol-4,5-bisphosphate 4-phosphohydrolase
   H2O + phosphatidylinositol-4,5-bisphosphate => 1-phosphatidyl-1D-myo-inositol-4-phosphate + Pi  (cytosol)
   Genes: V3C99_003856 or V3C99_008007

36. ATP:1-phosphatidyl-1D-myo-inositol-4-phosphate 3-phosphotransferase
   1-phosphatidyl-1D-myo-inositol-4-phosphate + ATP => 1-phosphatidyl-1D-myo-inositol-3,4-bisphosphate + ADP + H+  (cytosol)
   Genes: V3C99_017290

37. 1-phosphatidyl-1D-myo-inositol-3,4-bisphosphate 4-phosphohydrolase
   1-phosphatidyl-1D-myo-inositol-3,4-bisphosphate + H2O => 1-phosphatidyl-1D-myo-inositol-3-phosphate + Pi  (cytosol)
   Genes: V3C99_001382

38. ATP:1-phosphatidyl-1D-myo-inositol-3-phosphate 5-phosphotransferase
   1-phosphatidyl-1D-myo-inositol-3-phosphate + ATP => 1-phosphatidyl-myo-inositol-3,5-bisphosphate + ADP + H+  (cytosol)
   Genes: V3C99_004185
   Evidence: PMID 9211928, 10231032, 11493657, 10358929

39. MAR06545
   1-phosphatidyl-myo-inositol-3,5-bisphosphate + H2O => 1-phosphatidyl-1D-myo-inositol-3-phosphate + Pi  (cytosol)
   Genes: V3C99_003379 or V3C99_003478 or V3C99_003965 or V3C99_004338 or V3C99_004532 or V3C99_005453 or V3C99_005618 or V3C99_005619 or V3C99_007982 or V3C99_010184 or V3C99_011560 or V3C99_011578 or V3C99_016689 or V3C99_018905

40. MAR08813
   1-phosphatidyl-1D-myo-inositol-3-phosphate + ATP => 1-phosphatidyl-1D-myo-inositol-3,4-bisphosphate + ADP + H+  (cytosol)
   Genes: V3C99_004077

41. 1-Phosphatidyl-1D-myo-inositol 3,4-bisphosphate 3-phosphohydrolase
   1-phosphatidyl-1D-myo-inositol-3,4-bisphosphate + H2O => 1-phosphatidyl-1D-myo-inositol-4-phosphate + Pi  (cytosol)
   Genes: V3C99_010420

42. ATP:1-phosphatidyl-1D-myo-inositol-4-phosphate 5-phosphotransferase
   1-phosphatidyl-1D-myo-inositol-4-phosphate + ATP => ADP + H+ + phosphatidylinositol-4,5-bisphosphate  (cytosol)
   Genes: V3C99_004077

43. 1-phosphatidyl-1D-myo-inositol-4,5-bisphosphate 4-phosphohydrolase
   H2O + phosphatidylinositol-4,5-bisphosphate => 1-phosphatidyl-1D-myo-inositol-5-phosphate + Pi  (cytosol)
   Genes: V3C99_001429

44. MAR06583
   1-phosphatidyl-1D-myo-inositol-5-phosphate + H2O => PI pool + Pi  (cytosol)
   Genes: V3C99_010420
   Evidence: PMID 7556092, 9367831

45. MAR06587
   1-phosphatidyl-1D-myo-inositol-5-phosphate + ATP => 1-phosphatidyl-myo-inositol-3,5-bisphosphate + ADP + H+  (cytosol)
   Genes: V3C99_005775
   Evidence: PMID 9211928, 9043658, 11493657, 10358929

46. MAR08824
   1-phosphatidyl-1D-myo-inositol-5-phosphate + ATP => ADP + H+ + phosphatidylinositol-3,5-bisphosphate  (cytosol)
   Genes: V3C99_005775

47. MAR06591
   H2O + phosphatidylinositol-3,5-bisphosphate => 1-phosphatidyl-1D-myo-inositol-5-phosphate + Pi  (cytosol)
   Genes: V3C99_003379 or V3C99_003478 or V3C99_003965 or V3C99_004338 or V3C99_004532 or V3C99_005453 or V3C99_005618 or V3C99_005619 or V3C99_007982 or V3C99_010184 or V3C99_011560 or V3C99_011578 or V3C99_016689 or V3C99_018905
   Evidence: PMID 7556092

48. MAR06595
   ATP + phosphatidylinositol-3,5-bisphosphate => ADP + H+ + phosphatidylinositol-3,4,5-trisphosphate  (cytosol)
   Genes: V3C99_004077
   Evidence: PMID 9211928, 10231032, 11493657, 10358929

49. Phosphatidylinositol-3,4,5-trisphosphate 3-phosphohydrolase
   H2O + phosphatidylinositol-3,4,5-trisphosphate => phosphatidylinositol-4,5-bisphosphate + Pi  (cytosol)
   Genes: V3C99_010420

50. ATP:1-phosphatidyl-1D-myo-inositol-4,5-bisphosphate 3-phosphotransferase
   ATP + phosphatidylinositol-4,5-bisphosphate => ADP + H+ + phosphatidylinositol-3,4,5-trisphosphate  (cytosol)
   Genes: ((V3C99_013666 or V3C99_013677) and V3C99_004686) or V3C99_004686 or V3C99_013666 or V3C99_013677

51. 1-phosphatidyl-1D-myo-inositol-3,4,5-trisphosphate 5-phosphohydrolase
   H2O + phosphatidylinositol-3,4,5-trisphosphate => 1-phosphatidyl-1D-myo-inositol-3,4-bisphosphate + Pi  (cytosol)
   Genes: V3C99_003379 or V3C99_003478 or V3C99_003965 or V3C99_004338 or V3C99_004532 or V3C99_005453 or V3C99_005618 or V3C99_005619 or V3C99_007982 or V3C99_010184 or V3C99_011560 or V3C99_011578 or V3C99_016689 or V3C99_018905
   Evidence: PMID 7556092

52. MAR06592
   1-phosphatidyl-1D-myo-inositol-3,4-bisphosphate + ATP => ADP + H+ + phosphatidylinositol-3,4,5-trisphosphate  (cytosol)
   Genes: V3C99_004077
   Evidence: PMID 9211928, 10231032, 11493657, 10358929

53. MAR06558
   H2O + phosphatidylinositol-3,4,5-trisphosphate => phosphatidylinositol-3,5-bisphosphate + Pi  (cytosol)
   Genes: V3C99_010420
   Evidence: PMID 7556092

54. 1-Phosphatidyl-1D-myo-inositol-4,5-bisphosphate inositoltrisphosphohydrolase
   H2O + phosphatidylinositol-4,5-bisphosphate => 1,2-diacylglycerol-LD-PI pool + D-myo-inositol-1,4,5-trisphosphate + H+  (cytosol)
   Genes: V3C99_008632 or V3C99_009501 or V3C99_012318 or V3C99_014060

55. MAR08822
   1-phosphatidyl-1D-myo-inositol-4-phosphate + H2O => 1,2-diacylglycerol-LD-PI pool + 1D-myo-inositol-1,4-bisphosphate + H+  (cytosol)
   Genes: V3C99_008632 or V3C99_009501 or V3C99_012318 or V3C99_014060

56. MAR08815
   1-phosphatidyl-1D-myo-inositol-3-phosphate + ATP => ADP + H+ + phosphatidylinositol-3,5-bisphosphate  (cytosol)
   Genes: V3C99_004077

57. MAR06580
   ATP + PI pool => 1-phosphatidyl-1D-myo-inositol-5-phosphate + ADP + H+  (Golgi apparatus)
   Genes: V3C99_004077
   Evidence: PMID 9211928, 10231032, 11493657, 10358929

58. MAR06584
   1-phosphatidyl-1D-myo-inositol-5-phosphate + H2O => PI pool + Pi  (Golgi apparatus)
   Genes: V3C99_010420
   Evidence: PMID 7556092, 9367831

59. MAR06588
   1-phosphatidyl-1D-myo-inositol-5-phosphate + ATP => 1-phosphatidyl-myo-inositol-3,5-bisphosphate + ADP + H+  (Golgi apparatus)
   Genes: V3C99_005775
   Evidence: PMID 9211928, 9043658, 11493657, 10358929

60. MAR06581
   ATP + PI pool => 1-phosphatidyl-1D-myo-inositol-5-phosphate + ADP + H+  (endoplasmic reticulum)
   Genes: V3C99_004077
   Evidence: PMID 9211928, 10231032, 11493657, 10358929

61. MAR06585
   1-phosphatidyl-1D-myo-inositol-5-phosphate + H2O => PI pool + Pi  (endoplasmic reticulum)
   Genes: V3C99_010420
   Evidence: PMID 7556092, 9367831

62. ATP:1-phosphatidyl-1D-myo-inositol 3-phosphotransferase
   ATP + PI pool => 1-phosphatidyl-1D-myo-inositol-3-phosphate + ADP + H+  (endoplasmic reticulum)
   Genes: V3C99_017290

63. MAR06589
   1-phosphatidyl-1D-myo-inositol-5-phosphate + ATP => 1-phosphatidyl-myo-inositol-3,5-bisphosphate + ADP + H+  (endoplasmic reticulum)
   Genes: V3C99_005775
   Evidence: PMID 9211928, 9043658, 11493657, 10358929

64. MAR08825
   1-phosphatidyl-1D-myo-inositol-5-phosphate + ATP => ADP + H+ + phosphatidylinositol-3,5-bisphosphate  (endoplasmic reticulum)
   Genes: V3C99_017290

65. MAR08799
   1D-myo-inositol-1,3,4,5-tetrakisphosphate + ATP => 1D-myo-inositol-1,3,4,5,6-pentakisphosphate + ADP + H+  (nucleus)
   Genes: V3C99_008794

66. ATP:1D-myo-inositol-1,4,5,6-tetrakisphosphate 3-phosphotransferase
   1D-myo-inositol-1,4,5,6-tetrakisphosphate + ATP => 1D-myo-inositol-1,3,4,5,6-pentakisphosphate + ADP + H+  (nucleus)
   Genes: V3C99_008794

67. ATP:1D-myo-inositol-1,4,5-trisphosphate 6-phosphotransferase
   ATP + D-myo-inositol-1,4,5-trisphosphate => 1D-myo-inositol-1,4,5,6-tetrakisphosphate + ADP + H+  (nucleus)
   Genes: V3C99_008794

68. ATP:1D-myo-inositol-1,4,5-trisphosphate 3-phosphotransferase
   ATP + D-myo-inositol-1,4,5-trisphosphate => 1D-myo-inositol-1,3,4,5-tetrakisphosphate + ADP + H+  (nucleus)
   Genes: V3C99_008794

69. Phosphatidylinositol-3,4,5-trisphosphate 3-phosphohydrolase
   H2O + phosphatidylinositol-3,4,5-trisphosphate => phosphatidylinositol-4,5-bisphosphate + Pi  (nucleus)
   Genes: V3C99_010420

70. ATP:1-phosphatidyl-1D-myo-inositol-4,5-bisphosphate 3-phosphotransferase
   ATP + phosphatidylinositol-4,5-bisphosphate => ADP + H+ + phosphatidylinositol-3,4,5-trisphosphate  (nucleus)
   Genes: V3C99_013666 or V3C99_013677

71. Phosphatidyl-myo-inositol-4,5-bisphosphate 4-phosphohydrolase
   H2O + phosphatidylinositol-4,5-bisphosphate => 1-phosphatidyl-1D-myo-inositol-4-phosphate + Pi  (nucleus)
   Genes: V3C99_003856 or V3C99_008007

72. ATP:1-phosphatidyl-1D-myo-inositol-4-phosphate 3-phosphotransferase
   1-phosphatidyl-1D-myo-inositol-4-phosphate + ATP => 1-phosphatidyl-1D-myo-inositol-3,4-bisphosphate + ADP + H+  (nucleus)
   Genes: V3C99_017290

73. 1-Phosphatidyl-1D-myo-inositol 3,4-bisphosphate 3-phosphohydrolase
   1-phosphatidyl-1D-myo-inositol-3,4-bisphosphate + H2O => 1-phosphatidyl-1D-myo-inositol-4-phosphate + Pi  (nucleus)
   Genes: V3C99_016689

74. ATP:1-Phosphatidyl-1D-myo-inositol 4-phosphotransferase
   1-phosphatidyl-1D-myo-inositol-4-phosphate + H2O => PI pool + Pi  (nucleus)

75. ATP:1-phosphatidyl-1D-myo-inositol 3-phosphotransferase
   ATP + PI pool => 1-phosphatidyl-1D-myo-inositol-3-phosphate + ADP + H+  (nucleus)
   Genes: V3C99_005775

76. 1-Phosphatidyl-1D-myo-inositol 3-phosphate 3-phosphohydrolase
   1-phosphatidyl-1D-myo-inositol-3-phosphate + H2O => PI pool + Pi  (nucleus)
   Genes: V3C99_016689

77. ATP:1-Phosphatidyl-1D-myo-inositol 4-phosphotransferase
   ATP + PI pool => 1-phosphatidyl-1D-myo-inositol-4-phosphate + ADP + H+  (nucleus)
   Genes: V3C99_000358 or V3C99_017569

78. ATP:1-phosphatidyl-1D-myo-inositol-4-phosphate 5-phosphotransferase
   1-phosphatidyl-1D-myo-inositol-4-phosphate + ATP => ADP + H+ + phosphatidylinositol-4,5-bisphosphate  (nucleus)
   Genes: V3C99_004077

79. 1-Phosphatidyl-1D-myo-inositol-4,5-bisphosphate inositoltrisphosphohydrolase
   H2O + phosphatidylinositol-4,5-bisphosphate => D-myo-inositol-1,4,5-trisphosphate + H+ + 1,2-diacylglycerol-LD-PI pool  (nucleus)
   Genes: V3C99_008632 or V3C99_012318 or V3C99_014060

80. MAR08831
   ATP + PI pool => 1-phosphatidyl-1D-myo-inositol-5-phosphate + ADP + H+  (nucleus)
   Genes: V3C99_004077

81. ATP:1-phosphatidyl-1D-myo-inositol-5-phosphate 4-phosphotransferase
   1-phosphatidyl-1D-myo-inositol-5-phosphate + ATP => ADP + H+ + phosphatidylinositol-4,5-bisphosphate  (nucleus)
   Genes: V3C99_001129

82. MAR08814
   1-phosphatidyl-1D-myo-inositol-3-phosphate + ATP => 1-phosphatidyl-1D-myo-inositol-3,4-bisphosphate + ADP + H+  (nucleus)
   Genes: V3C99_004077

83. 1-phosphatidyl-1D-myo-inositol-3,4-bisphosphate 4-phosphohydrolase
   1-phosphatidyl-1D-myo-inositol-3,4-bisphosphate + H2O => 1-phosphatidyl-1D-myo-inositol-3-phosphate + Pi  (nucleus)
   Genes: V3C99_001382

84. MAR08811
   1-phosphatidyl-1D-myo-inositol-3,4-bisphosphate + ATP => ADP + H+ + phosphatidylinositol-3,4,5-trisphosphate  (nucleus)
   Genes: V3C99_004077